Organism: Nodosilinea sp. E11, genome GCF_032813545.1 (Cyanobacteriota); 18 of 23 orthologous groups of one pathway present.

- AroGA, 3-deoxy-D-arabino-heptulosonate 7-phosphate (DAHP) synthase (COG2876; EC 2.5.1.54): RRF56_RS11775 (WP_317037834.1, 298 aa)
  D-erythrose 4-phosphate + phosphoenolpyruvate + H2O = 7-phospho-2-dehydro-3-deoxy-D-arabino-heptonate + phosphate
- AroG1, 3-deoxy-D-arabino-heptulosonate 7-phosphate (DAHP) synthase (COG0722; EC 2.5.1.54): RRF56_RS22485 (WP_317035381.1, 356 aa)
  D-erythrose 4-phosphate + phosphoenolpyruvate + H2O = 7-phospho-2-dehydro-3-deoxy-D-arabino-heptonate + phosphate
- AroB, 3-dehydroquinate synthetase (COG0337; EC 4.2.3.4): RRF56_RS08950 (WP_317037291.1, 371 aa)
  7-phospho-2-dehydro-3-deoxy-D-arabino-heptonate = 3-dehydroquinate + phosphate
- AroQ, 3-dehydroquinate dehydratase (COG0757; EC 4.2.1.10): RRF56_RS13360 (WP_317038135.1, 153 aa)
  3-dehydroquinate = 3-dehydroshikimate + H2O
- AroE, Shikimate 5-dehydrogenase (COG0169; EC 1.1.1.25): RRF56_RS17260 (WP_317034397.1, 286 aa)
  shikimate + NADP(+) = 3-dehydroshikimate + NADPH + H(+)
- AroK, Shikimate kinase (COG0703; EC 2.7.1.71): RRF56_RS09230 (WP_317037346.1, 187 aa)
  shikimate + ATP = 3-phosphoshikimate + ADP + H(+)
- AroA, 5-enolpyruvylshikimate-3-phosphate synthase (COG0128; EC 2.5.1.19): RRF56_RS16810 (WP_317034332.1, 449 aa)
  3-phosphoshikimate + phosphoenolpyruvate = 5-O-(1-carboxyvinyl)-3-phosphoshikimate + phosphate
- AroC, Chorismate synthase (COG0082; EC 4.2.3.5): RRF56_RS20955 (WP_317035102.1, 362 aa)
  5-O-(1-carboxyvinyl)-3-phosphoshikimate = chorismate + phosphate
- AroH, Chorismate mutase AroH (COG4401; EC 5.4.99.5): RRF56_RS09190 (WP_317037338.1, 125 aa)
  chorismate = prephenate
- PheA2, Prephenate dehydratase (COG0077; EC 4.2.1.51): RRF56_RS01960 (WP_317033720.1, 213 aa), RRF56_RS10050 (WP_317037505.1, 301 aa)
  prephenate + H(+) = 3-phenylpyruvate + CO2 + H2O
- TyrA, Prephenate dehydrogenase (COG0287; EC 1.3.1.12): RRF56_RS03145 (WP_317036178.1, 408 aa), RRF56_RS12625 (WP_317037997.1, 280 aa)
  prephenate + NAD(+) = 3-(4-hydroxyphenyl)pyruvate + CO2 + NADH
- TrpE, Anthranilate/para-aminobenzoate synthases component I (COG0147): RRF56_RS13225 (WP_317038109.1, 490 aa), RRF56_RS18115 (WP_317034562.1, 510 aa)
- PabA, Anthranilate/para-aminobenzoate synthase component II (glutamine amidotransferase) (COG0512): RRF56_RS23535 (WP_317035586.1, 201 aa)
- TrpD, Anthranilate phosphoribosyltransferase glycosyltransferase domain (COG0547; EC 2.4.2.18): RRF56_RS06440 (WP_317036813.1, 356 aa), RRF56_RS11850 (WP_317037849.1, 356 aa)
  N-(5-phospho-beta-D-ribosyl)anthranilate + diphosphate = 5-phospho-alpha-D-ribose 1-diphosphate + anthranilate
- TrpF, Phosphoribosylanthranilate isomerase (COG0135; EC 5.3.1.24): RRF56_RS15085 (WP_317033992.1, 219 aa)
  N-(5-phospho-beta-D-ribosyl)anthranilate = 1-(2-carboxyphenylamino)-1-deoxy-D-ribulose 5-phosphate
- TrpC, Indole-3-glycerol phosphate synthase (COG0134; EC 4.1.1.48): RRF56_RS08825 (WP_317037268.1, 312 aa)
  1-(2-carboxyphenylamino)-1-deoxy-D-ribulose 5-phosphate + H(+) = (1S,2R)-1-C-(indol-3-yl)glycerol 3-phosphate + CO2 + H2O
- TrpA, Tryptophan synthase alpha chain (COG0159; EC 4.2.1.20): RRF56_RS07275 (WP_317036972.1, 264 aa)
  (1S,2R)-1-C-(indol-3-yl)glycerol 3-phosphate + L-serine = D-glyceraldehyde 3-phosphate + L-tryptophan + H2O
- TrpB, Tryptophan synthase beta chain (COG0133; EC 4.2.1.20): RRF56_RS09275 (WP_317037355.1, 414 aa)
  (1S,2R)-1-C-(indol-3-yl)glycerol 3-phosphate + L-serine = D-glyceraldehyde 3-phosphate + L-tryptophan + H2O
Not found in this genome: AroG2 (COG3200), AroD (COG0710), AroK2 (COG1685), PheA (COG1605), TrpB2 (COG1350)

Pathway or system: Aromatic amino acid biosynthesis.
